Organism: Bifidobacterium breve DSM 20213 = JCM 1192. Proteins placed by automatic annotation (unreviewed entries).

Sub-pathway: L-valine from pyruvate
Step 1 of 4: acetolactate synthase (EC 2.2.1.6). Genes: ilvN (BIFBRE_03282, D4BMI7), ilvB (BIFBRE_03283, D4BMI8)
  2 pyruvate + H(+) = (2S)-2-acetolactate + CO2 [RHEA:25249]
Step 2 of 4: ketol-acid reductoisomerase (NADP(+)) (EC 1.1.1.86); ketol-acid reductoisomerase [NAD(P)(+)] (EC 1.1.1.383). Genes: ilvC (BIFBRE_02988, D4BLQ1), ilvC (BIFBRE_02990, D4BLQ3)
  (2R)-2,3-dihydroxy-3-methylbutanoate + NADP(+) = (2S)-2-acetolactate + NADPH + H(+) [RHEA:22068]
  (2R,3R)-2,3-dihydroxy-3-methylpentanoate + NADP(+) = (S)-2-ethyl-2-hydroxy-3-oxobutanoate + NADPH + H(+) [RHEA:13493]
Step 3 of 4: dihydroxy-acid dehydratase (EC 4.2.1.9). Genes: ilvD (BIFBRE_04658, D4BRC2)
  (2R)-2,3-dihydroxy-3-methylbutanoate = 3-methyl-2-oxobutanoate + H2O [RHEA:24809]
  (2R,3R)-2,3-dihydroxy-3-methylpentanoate = (S)-3-methyl-2-oxopentanoate + H2O [RHEA:27694]
Step 4 of 4: branched-chain-amino-acid transaminase (EC 2.6.1.42). Genes: ilvE (BIFBRE_03918, D4BPA9)
  L-valine + 2-oxoglutarate = 3-methyl-2-oxobutanoate + L-glutamate [RHEA:24813]
  L-isoleucine + 2-oxoglutarate = (S)-3-methyl-2-oxopentanoate + L-glutamate [RHEA:24801]
  L-leucine + 2-oxoglutarate = 4-methyl-2-oxopentanoate + L-glutamate [RHEA:18321]

Pathway: L-valine biosynthesis (amino-acid biosynthesis) in Bifidobacterium breve DSM 20213 = JCM 1192.
